# Virion - Human immunodeficiency virus - Leptosomus discolor (cuckoo roller)
KEGG pathway ldi03260
Organism: Leptosomus discolor (cuckoo roller) (Eukaryotes > Animals > Birds > other Telluraves)
Projected from a reference pathway through KEGG orthologs, so not all of it need apply to this organism.
Class: Genetic Information Processing > Information processing in viruses

[Genes]
CD4 (104346293): T-cell surface glycoprotein CD4-like [K06454]
104347166: C-C chemokine receptor type 5-like [K04180]
CXCR4 (104353098): C-X-C chemokine receptor type 4 [K04189]
104353873: hepatic lectin-like [K06563]
